A KEGG organism pathway
Organism: Faecalibacterium prausnitzii SL3/3 (Prokaryotes > Bacteria > Clostridia > Faecalibacterium)
Projected from a reference pathway through KEGG orthologs, so not all of it need apply to this organism.

## Reactions
di-trans,poly-cis-Undecaprenyl diphosphate => di-trans,poly-cis-Undecaprenyl phosphate. di-trans,poly-cis-Undecaprenyl diphosphate + H2O <=> di-trans,poly-cis-Undecaprenyl phosphate + Orthophosphate (R05627, EC 3.6.1.27). Catalysed by undecaprenyl-diphosphatase: FPR_08920.

## Other genes on the map
FPR_03860: cell envelope-related function transcriptional attenuator common domain [K01005; EC 2.7.8.-]
FPR_20720: cell envelope-related function transcriptional attenuator common domain

The pathway described above: Teichoic acid biosynthesis - Faecalibacterium prausnitzii SL3/3
KEGG pathway fpa00552
Class: Metabolism > Glycan biosynthesis and metabolism
